Gluconeogenesis in Anopheles sp.

Class: Carbohydrate biosynthesis. Proteins placed by automatic annotation (unreviewed entries).

Member: triose-phosphate isomerase (EC 5.3.1.1). Genes: tpi (Q27447)
  D-glyceraldehyde 3-phosphate = dihydroxyacetone phosphate [RHEA:18585]
